Organism: Vigna radiata

Inferred computationally, by protein orthology, from the curated rice pathway; names of forms and residue numbers follow that pathway's proteins.

Steps in order:

Step 1. Conversion of G6P to F6P
Outputs: Fru(6)P
Compartment: cytosol
Catalysed by: glucose 6-phosphate isomerases, glucose-6-phosphate isomerase activity (EC 5.3.1.9)
Where:
  Fru(6)P = beta-D-fructofuranose 6-phosphate(2-)
  glucose 6-phosphate isomerases = any of Homologues of glucose-6-phosphate isomerase A, Homologues of glucose-6-phosphate isomerase
  Homologues of glucose-6-phosphate isomerase A = any of LOC106774378, LOC106762473
  Homologues of glucose-6-phosphate isomerase = any of LOC106762818, LOC106765254
Followed by: step 2
Leads on, in another pathway, to: mannose-6-phosphate->fructose-6-phosphate

Step 2. Conversion of F6P to M6P
Inputs: Fru(6)P
Outputs: Man6P
Compartment: cytosol
Catalysed by: LOC106759217, mannose-6-phosphate isomerase activity (EC 5.3.1.8)
Where:
  Man6P = D-mannopyranose 6-phosphate(2-)
Follows, from another pathway: Mannokinase
Followed by: step 3

Step 3. Conversion of M6P to M1P
Inputs: Man6P
Outputs: alpha-D-mannose 1-phosphate
Compartment: cytosol
Catalysed by: LOC106759290, phosphomannomutase activity (EC 5.4.2.8)
Follows, from another pathway: Mannokinase
Followed by: step 4

Step 4. Conversion of M1P to GDP-mannose
Inputs: alpha-D-mannose 1-phosphate + GTP
Outputs: GDP-Man + PPi
Compartment: cytosol
Catalysed by: Homologues of mannose-1-phosphate guanyltransferase, mannose-1-phosphate guanylyltransferase (GTP) activity (EC 2.7.7.13)
Where:
  GDP-Man = GDP-alpha-D-mannose(2-)
  Homologues of mannose-1-phosphate guanyltransferase = any of Vradi10g02730, LOC106757974, LOC106765084
Followed by: step 5

Step 5. Conversion of GDP-mannose to GDP-galactose
Inputs: GDP-Man
Outputs: GDP-L-galactose
Compartment: cytosol
Catalysed by: Homologues of GDP-D-mannose-3,5-epimerase, GDP-mannose 3,5-epimerase activity (EC 5.1.3.18)
Where:
  Homologues of GDP-D-mannose-3,5-epimerase = any of LOC106776083, LOC106772513

Step 6. Conversion of G1P to L-Gal
Inputs: alpha-L-galactose-1-phosphate [cytosol] + H2O
Outputs: L-galactose [cytosol] + Pi [cytosol]
Catalysed by: Homologues of IMP-1 [cytosol], L-galactose-1-phosphate phosphatase activity
Where:
  alpha-L-galactose-1-phosphate = beta-L-galactose 1-phosphate
  L-galactose = alpha-L-galactose
  Homologues of IMP-1 = any of LOC106774484, LOC106766982
Followed by: step 7

Step 7. Conversion of L-Gal to L-galactono-1,4-lactone
Inputs: NAD+ + L-galactose
Outputs: NADH + H+ + L-galactono-1,4-lactone
Compartment: cytosol
Catalysed by: LOC106765834, L-galactose dehydrogenase activity (EC 1.1.1.316)
Followed by: step 8

Step 8. Formation of ascorbate from L-galactono-1,4-lactone
Inputs: 2 ferricytochrome c [mitochondrial inner membrane] + L-galactono-1,4-lactone [cytosol]
Outputs: 2 ferrocytochrome c [mitochondrial inner membrane] + 3 H+ [mitochondrial intermembrane space] + AscH- [cytosol]
Catalysed by: LOC106772555 [mitochondrial inner membrane], galactonolactone dehydrogenase activity (EC 1.3.2.3)
Where:
  AscH- = L-ascorbate

Genes (15): LOC106757974, LOC106759217, LOC106759290, LOC106762473, LOC106762818, LOC106765084, LOC106765254, LOC106765834, LOC106766982, LOC106772513, LOC106772555, LOC106774378, LOC106774484, LOC106776083, Vradi10g02730

Pathway: Ascorbate biosynthesis
Plant Reactome R-VRA-1119410; GO: L-ascorbic acid biosynthetic process (GO:0019853)

Part of: Cofactor biosyntheses